9755 (GEMsforTrophicLevels): Fatty acid oxidation (part 2 of 4)
Organism: Physeter macrocephalus
524 reactions and 69 genes.

148. Beta Oxidation of Fatty Acid (FAOXC183803m), EC 4.2.1.74
   5 CoA + 2 FAD + 5 H2O + linolenoyl-CoA + 5 NAD+ => 5 acetyl-CoA + 2 FADH2 + 5 H+ + 5 NADH + octanoyl-CoA  (mitochondria)
   Genes: LOC102993784 or ACADM

149. Fatty Acid Beta Oxidation (C18:3->C16:3), Mitochondrial (FAOXC183C163m)
   CoA + FAD + H2O + linolenoyl-CoA + NAD+ => acetyl-CoA + FADH2 + H+ + NADH + 7,10,13-Hexadecatrienoyl Coenzyme A  (mitochondria)
   Genes: HADHB and ACADVL and HADHA
   Evidence: PMID 20195903, 20490924

150. Fatty Acid Beta Oxidation (C16:3->C14:3), Mitochondrial (FAOXC163C143m)
   CoA + FAD + H2O + NAD+ + 7,10,13-Hexadecatrienoyl Coenzyme A => acetyl-CoA + FADH2 + H+ + NADH + 5,8,11-Tetradecatrienoyl Coenzyme A  (mitochondria)
   Genes: HADHB and ACADVL and HADHA
   Evidence: PMID 20195903, 20490924

151. Fatty Acid Beta Oxidation (C14:3->C12:3), Mitochondrial (FAOXC143C123m)
   CoA + FAD + H2O + NAD+ + 5,8,11-Tetradecatrienoyl Coenzyme A => acetyl-CoA + FADH2 + H+ + NADH + 3,6,9-Dodecatrienoyl Coenzyme A  (mitochondria)
   Genes: HADHB and ACADVL and HADHA
   Evidence: PMID 20195903, 20490924

152. Isomerization (C12:3), Mitochondrial (FAOXC123m)
   3,6,9-Dodecatrienoyl Coenzyme A => 2,6,9-Dodecatrienoyl Coenzyme A  (mitochondria)
   Genes: ECI1

153. Fatty Acid Beta Oxidation (C12:3->C10:2), Mitochondrial (FAOXC123C102m)
   CoA + H2O + NAD+ + 2,6,9-Dodecatrienoyl Coenzyme A => acetyl-CoA + H+ + NADH + 4,7-Decadienoyl Coenzyme A  (mitochondria)
   Genes: HADH and ACAA2 and ECHS1
   Evidence: PMID 20195903, 20490924

154. Fatty Acid Beta Oxidation (C10:2->C10:3), Mitochondrial (FAOXC102C103m)
   FAD + 4,7-Decadienoyl Coenzyme A => FADH2 + 2,4,7-Decatrienoyl Coenzyme A  (mitochondria)
   Genes: ACADM
   Evidence: PMID 15337167

155. Fatty Acid Beta Oxidation (C10:3->C10:2), Mitochondrial (FAOXC103C102m)
   H+ + NADPH + 2,4,7-Decatrienoyl Coenzyme A => NADP+ + 3,7-Decadienoyl Coenzyme A  (mitochondria)
   Genes: DECR1
   Evidence: PMID 7818482

156. Isomerization (C10:2), Mitochondrial (FAOXC102m)
   3,7-Decadienoyl Coenzyme A => 2,7-Decadienoyl Coenzyme A  (mitochondria)
   Genes: ECI1

157. Fatty Acid Beta Oxidation (C10:2->C8:1), Mitochondrial (FAOXC102C81m)
   CoA + H2O + NAD+ + 2,7-Decadienoyl Coenzyme A => acetyl-CoA + H+ + NADH + 5-Octenoyl Coenzyme A  (mitochondria)
   Genes: HADH and ACAA2 and ECHS1
   Evidence: PMID 20195903, 20490924

158. Fatty Acid Beta Oxidation (C8:1->C6:1), Mitochondrial (FAOXC81C61m)
   CoA + FAD + H2O + NAD+ + 5-Octenoyl Coenzyme A => acetyl-CoA + FADH2 + H+ + NADH + 3-Hexenoyl Coenzyme A  (mitochondria)
   Genes: HADH and ACAA2 and ACADM and ECHS1
   Evidence: PMID 20195903, 20490924

159. Isomerization (C6:1), Mitochondrial (FAOXC61m)
   3-Hexenoyl Coenzyme A => (2E)-hexenoyl-CoA  (mitochondria)
   Genes: ECI1

160. Hydrolysis of 7, 10, 13-Hexadecatrienoylcoa to 7, 10, 13-Hexadecatrienoic Acid (HEXDTRm), EC 3.1.2.2
   H2O + 7,10,13-Hexadecatrienoyl Coenzyme A => CoA + H+ + (Z,Z,Z)-7,10,13-Hexadecatrienoic Acid  (mitochondria)
   Genes: ACOT7 or ACOT13 or ACOT8 or LOC102981477
   Evidence: PMID 11755680

161. Beta Oxidation Fatty Acid (FAOXC1811603m), EC 4.2.1.74
   5 CoA + 4 FAD + 5 H2O + 5 NAD+ + oleoyl-CoA => 5 acetyl-CoA + 4 FADH2 + 5 H+ + 5 NADH + octanoyl-CoA  (mitochondria)
   Genes: LOC102993784 or ACADM

162. Fatty-Acid- Coenzyme A Ligase (FACOAL1813), EC 6.2.1.3
   ATP + CoA + elaidate <=> (2E)-octadecenoyl-CoA + AMP + PPi  (cytosol)
   Genes: ACSL1
   Evidence: PMID 15292367

163. Fatty-Acid- Coenzyme A Ligase (FACOAL206), EC 6.2.1.3
   ATP + CoA + Phytanate <=> AMP + phytanoyl-CoA + PPi  (cytosol)
   Genes: SLC27A2

164. Fatty-Acid- Coenzyme A Ligase (Butanoate), Mitochondrial (FACOAL40im), EC 6.2.1.2
   ATP + CoA + butyrate => AMP + butyryl-CoA + PPi  (mitochondria)
   Genes: LOC112064823 or LOC112064828
   Evidence: PMID 11470804, 3297476

165. Beta Oxidation of Long Chain Fatty Acid (FAOXC11), EC 1.3.99.3
   CoA + H2O + NAD+ + 4,8-Dimethylnonanoyl Coenzyme A => acetyl-CoA + 3 H+ + NADH + 2,6-Dimethylheptanoyl Coenzyme A  (mitochondria)
   Genes: ACADM
   Evidence: PMID 9819701

166. Beta Oxidation of Long Chain Fatty Acid (Odd Chain) (FAOXC170m), EC 1.3.99.3
   7 CoA + 7 FAD + 7 H2O + heptadecanoyl-CoA + 7 NAD+ => 7 acetyl-CoA + 7 FADH2 + 7 H+ + 7 NADH + propanoyl-CoA  (mitochondria)
   Genes: ACADM
   Evidence: PMID 2565344

167. Beta Oxidation of Fatty Acid (FAOXC18280m), EC 4.2.1.74
   (6Z,9Z)-octadecadienoyl-CoA + 5 CoA + 3 FAD + 5 H2O + 5 NAD+ => 5 acetyl-CoA + 3 FADH2 + 5 H+ + 5 NADH + octanoyl-CoA  (mitochondria)
   Genes: LOC102993784 or ACADM

168. Beta Oxidation of Long Chain Fatty Acid (FAOXC183806x), EC 4.2.1.74
   5 CoA + gamma-linolenoyl-CoA + 5 H2O + 5 NAD+ + 2 O2 => 5 acetyl-CoA + 5 H+ + 2 H2O2 + 5 NADH + octanoyl-CoA  (peroxisome)
   Genes: (HSD17B4 and LOC102974484 and ACOX1) or (LOC102974484 and ACOX1 and EHHADH)

169. Acetyl Coenzyme A C-Acyltransferase (RE3158X), EC 2.3.1.16
   3-oxo-all-cis-6,9,12,15,18-tetracosapentaenoyl-CoA + CoA + 2 H+ <=> acetyl-CoA + (7Z,10Z,13Z,16Z)-docosatetraenoyl-CoA  (peroxisome)
   Genes: LOC102974484
   Evidence: PMID 11734209

170. Beta Oxidation of Long Chain Fatty Acid (FAOXC2242046x), EC 4.2.1.74
   CoA + H2O + NAD+ + O2 + (7Z,10Z,13Z,16Z)-docosatetraenoyl-CoA => acetyl-CoA + arachidonyl-CoA + H+ + H2O2 + NADH  (peroxisome)
   Genes: (HSD17B4 and LOC102974484 and ACOX1) or (LOC102974484 and ACOX1 and EHHADH)

171. Palmitoyl Coenzyme A:L-Carnitine O-Palmitoyltransferase (r0443), EC 2.3.1.21
   arachidonyl-CoA + L-carnitine => CoA + arachidonyl-carnitine  (peroxisome)
   Genes: CPT2 and LOC102992378
   Evidence: PMID 1735445, 1988962, 2355017, 6361812, 7892212

172. Peroxisomal Acyl Coenzyme A Thioesterase (PTE5x), EC 4.1.1.65
   H2O + (7Z,10Z,13Z,16Z)-docosatetraenoyl-CoA => CoA + H+ + adrenic acid  (peroxisome)
   Genes: LOC102981477
   Evidence: PMID 10944470

173. Fatty Acid Beta Oxidation (C8->C6), Peroxisomal (FAOXC8C6x)
   CoA + H2O + NAD+ + O2 + octanoyl-CoA => acetyl-CoA + H+ + H2O2 + hexanoyl-CoA + NADH  (peroxisome)
   Genes: HSD17B4 and LOC102974484 and ACOX1 and EHHADH
   Evidence: PMID 11411544

174. Fatty Acid Beta Oxidation (C6->C4), Peroxisomal (FAOXC6C4x)
   CoA + H2O + hexanoyl-CoA + NAD+ + O2 => acetyl-CoA + butyryl-CoA + H+ + H2O2 + NADH  (peroxisome)
   Genes: HSD17B4 and LOC102974484 and ACOX1 and EHHADH
   Evidence: PMID 11356164

175. Acylcoa Hydrolase, Peroxisome (HXCOAx)
   H2O + hexanoyl-CoA <=> CoA + H+ + Hexanoate (N-C6:0)  (peroxisome)

176. Beta Oxidation of Long Chain Fatty Acid (FAOXC200180m), EC 4.2.1.74
   CoA + eicosanoyl-CoA + FAD + H2O + NAD+ => acetyl-CoA + FADH2 + H+ + NADH + stearoyl-CoA  (mitochondria)
   Genes: LOC102993784 or ACADM

177. Beta Oxidation of Long Chain Fatty Acid (FAOXC180), EC 1.3.99.3
   CoA + FAD + H2O + NAD+ + stearoyl-CoA => acetyl-CoA + FADH2 + H+ + NADH + palmitoyl-CoA  (mitochondria)
   Genes: LOC102993784 or ACADM
   Evidence: PMID 2565344, 3035565

178. Beta Oxidation of Long Chain Fatty Acid (FAOXC160), EC 1.3.99.3
   7 CoA + 7 FAD + 7 H2O + 7 NAD+ + palmitoyl-CoA => 8 acetyl-CoA + 7 FADH2 + 7 H+ + 7 NADH  (mitochondria)
   Genes: LOC102993784 or ACADM
   Evidence: PMID 2565344, 3035565

179. Beta Oxidation of Long Chain Fatty Acid (FAOXC16080m), EC 4.2.1.74
   4 CoA + 4 FAD + 4 H2O + 4 NAD+ + palmitoyl-CoA => 4 acetyl-CoA + 4 FADH2 + 4 H+ + 4 NADH + octanoyl-CoA  (mitochondria)
   Genes: LOC102993784 or ACADM

180. Palmitoyl Coenzyme A:Oxygen 2-Oxidoreductase (r0310), EC 1.3.99.3
   palmitoyl-CoA + ubiquinone => (2E)-hexadecenoyl-CoA + ubiquinol  (mitochondria)
   Genes: ACOX1 or ACADL or ACADVL or ACOX3 or ACADM
   Evidence: PMID 17603022, 1774065, 3597357, 6240978, 7876265

181. Fatty Acid Beta Oxidation (C16->C14), Mitochondrial (FAOXC16C14m)
   CoA + FAD + H2O + NAD+ + palmitoyl-CoA => acetyl-CoA + FADH2 + H+ + myristoyl-CoA + NADH  (mitochondria)
   Genes: HADHB and ACADVL and HADHA
   Evidence: PMID 20195903, 20490924

182. Beta Oxidation of Long Chain Fatty Acid (FAOXC140), EC 1.3.99.3
   6 CoA + 6 FAD + 6 H2O + myristoyl-CoA + 6 NAD+ => 7 acetyl-CoA + 6 FADH2 + 6 H+ + 6 NADH  (mitochondria)
   Genes: LOC102993784 or ACADM
   Evidence: PMID 2565344

183. Trans-Tetradec-2-Enoyl Coenzyme A Reductase (r0652), EC 1.3.1.38
   myristoyl-CoA + NADP+ <=> (2E)-tetradecenoyl-CoA + H+ + NADPH  (mitochondria)
   Genes: MECR or ENSPCTG00005017315
   Evidence: PMID 12654921

184. Acyl-CoA Oxidase (r1449), EC 1.3.3.6
   myristoyl-CoA + ubiquinone => (2E)-tetradecenoyl-CoA + ubiquinol  (mitochondria)
   Genes: ACOX1 or ACOX3
   Evidence: PMID 17603022, 1774065, 3597357, 6240978, 7876265

185. Fatty Acid Beta Oxidation (C14->C12), Mitochondrial (FAOXC14C12m)
   CoA + FAD + H2O + myristoyl-CoA + NAD+ => acetyl-CoA + FADH2 + H+ + lauroyl-CoA + NADH  (mitochondria)
   Genes: HADHB and ACADVL and HADHA
   Evidence: PMID 20195903, 20490924

186. Trans-Dodec-2-Enoyl Coenzyme A Reductase (r0638), EC 1.3.1.38
   lauroyl-CoA + NADP+ <=> (2E)-dodecenoyl-CoA + H+ + NADPH  (mitochondria)
   Genes: MECR or ENSPCTG00005017315
   Evidence: PMID 12654921

187. Acyl-CoA Oxidase (r1447), EC 1.3.3.6
   lauroyl-CoA + ubiquinone => (2E)-dodecenoyl-CoA + ubiquinol  (mitochondria)
   Genes: ACOX1 or ACOX3
   Evidence: PMID 17603022, 1774065, 3597357, 6240978, 7876265

188. Fatty Acid Beta Oxidation (C12->C10), Mitochondrial (FAOXC12C10m)
   CoA + FAD + H2O + lauroyl-CoA + NAD+ => acetyl-CoA + decanoyl-CoA + FADH2 + H+ + NADH  (mitochondria)
   Genes: HADH and ACAA2 and ACADM and ECHS1
   Evidence: PMID 20195903, 20490924

189. Trans-Dec-2-Enoyl Coenzyme A Reductase (r0735), EC 1.3.1.38
   decanoyl-CoA + NADP+ <=> (2E)-decenoyl-CoA + H+ + NADPH  (mitochondria)
   Genes: MECR or ENSPCTG00005017315
   Evidence: PMID 12654921

190. Fatty Acid Beta Oxidation (C10:1->C8), Mitochondrial (FAOXC101C8m)
   (2E)-decenoyl-CoA + CoA + H2O + NAD+ => acetyl-CoA + H+ + NADH + octanoyl-CoA  (mitochondria)
   Genes: HADH and ACAA2 and ECHS1
   Evidence: PMID 20195903, 20490924

191. Acyl-CoA Oxidase (r1451), EC 1.3.3.6
   decanoyl-CoA + ubiquinone => (2E)-decenoyl-CoA + ubiquinol  (mitochondria)
   Genes: ACOX1 or ACOX3
   Evidence: PMID 17603022, 1774065, 3597357, 6240978, 7876265

192. Fatty Acid Beta Oxidation (C10->Ohc10), Mitochondrial (FAOXC10C10OHm)
   decanoyl-CoA + FAD + H2O => (S)-hydroxydecanoyl-CoA + FADH2  (mitochondria)
   Genes: ACADM and ECHS1
   Evidence: PMID 1730577, 1912723, 7318031

193. Transport of (S)-3-Hydroxydecanoyl Coenzyme A from Mitochondria into the Cytosol (HDCACBP)
   (S)-hydroxydecanoyl-CoA [mitochondria] <=> (S)-hydroxydecanoyl-CoA [cytosol]
   Genes: DBI
   Evidence: PMID 20511713, 11859412, 16908521, 8001684

194. Fatty Acid Beta Oxidation (C10->C8), Mitochondrial (FAOXC10C8m)
   CoA + decanoyl-CoA + FAD + H2O + NAD+ => acetyl-CoA + FADH2 + H+ + NADH + octanoyl-CoA  (mitochondria)
   Genes: HADH and ACAA2 and ACADM and ECHS1
   Evidence: PMID 20195903, 20490924

195. Fatty Acid Beta Oxidation (C12->Ohc12), Mitochondrial (FAOXC12C12OHm)
   FAD + H2O + lauroyl-CoA => (S)-3-hydroxydodecanoyl-CoA + FADH2  (mitochondria)
   Genes: ACADM and ECHS1
   Evidence: PMID 1730577

196. Transport of (S)-3-Hydroxydodecanoyl Coenzyme A from Mitochondria into the Cytosol (HDDACBP)
   (S)-3-hydroxydodecanoyl-CoA [mitochondria] <=> (S)-3-hydroxydodecanoyl-CoA [cytosol]
   Genes: DBI
   Evidence: PMID 20511713, 11859412, 16908521, 8001684

197. Fatty Acid Beta Oxidation (C14->C14Oh), Mitochondrial (FAOXC14C14OHm)
   FAD + H2O + myristoyl-CoA => (S)-3-hydroxytetradecanoyl-CoA + FADH2  (mitochondria)
   Genes: ACADVL and HADHA
   Evidence: PMID 11427448

198. Transport of (S)-3-Hydroxytetradecanoyl Coenzyme A from Mitochondria into the Cytosol (HTDCACBP)
   (S)-3-hydroxytetradecanoyl-CoA [mitochondria] <=> (S)-3-hydroxytetradecanoyl-CoA [cytosol]
   Genes: DBI
   Evidence: PMID 20511713, 11859412, 16908521, 8001684

199. Fatty Acid Beta Oxidation (C16->C16Oh), Mitochondrial (FAOXC16C16OHm)
   FAD + H2O + palmitoyl-CoA => FADH2 + 3-Hydroxyhexadecanoyl Coenzyme A  (mitochondria)
   Genes: ACADVL and HADHA
   Evidence: PMID 9510849

200. Transport of 3-Hydroxyhexadecanoylcoa from Mitochondria into the Cytosol (HDECAACBP)
   3-Hydroxyhexadecanoyl Coenzyme A [mitochondria] <=> 3-Hydroxyhexadecanoyl Coenzyme A [cytosol]
   Genes: DBI
   Evidence: PMID 20511713, 11859412, 16908521, 8001684

201. Fatty Acid Beta Oxidation (C18->C18Oh), Mitochondrial (FAOXC18C18OHm)
   FAD + H2O + stearoyl-CoA => FADH2 + (S)-3-Hydroxyoctadecanoyl Coenzyme A  (mitochondria)
   Genes: ACADVL and HADHA
   Evidence: PMID 11751554

202. Transport of (S)-3-Hydroxyoctadecanoyl Coenzyme A from Mitochondria into the Cytosol (HOCDACBP)
   (S)-3-Hydroxyoctadecanoyl Coenzyme A [mitochondria] <=> (S)-3-Hydroxyoctadecanoyl Coenzyme A [cytosol]
   Genes: DBI
   Evidence: PMID 20511713, 11859412, 16908521, 8001684

203. Beta Oxidation of Fatty Acid (FAOXC2031836m), EC 4.2.1.74
   CoA + dihomo-gamma-linolenoyl-CoA + FAD + H2O + NAD+ => acetyl-CoA + FADH2 + gamma-linolenoyl-CoA + H+ + NADH  (mitochondria)
   Genes: LOC102993784 or ACADM

204. Beta Oxidation of Fatty Acid (FAOXC183806m), EC 4.2.1.74
   5 CoA + gamma-linolenoyl-CoA + 5 H2O + 5 NAD+ + 2 O2 => 5 acetyl-CoA + 5 H+ + 2 H2O2 + 5 NADH + octanoyl-CoA  (mitochondria)
   Genes: LOC102993784 or ACADM

205. Fatty Acid Beta Oxidation (C18:3->C16:3), Mitochondrial (FAOXC183C163Gm)
   CoA + FAD + gamma-linolenoyl-CoA + H2O + NAD+ => acetyl-CoA + FADH2 + H+ + NADH + 4,7,10-Hexadecatrienoyl Coenzyme A  (mitochondria)
   Genes: HADHB and ACADVL and HADHA
   Evidence: PMID 20195903, 20490924

206. Fatty Acid Beta Oxidation (C16:3->C16:4), Mitochondrial (FAOXC163C164Gm)
   FAD + 4,7,10-Hexadecatrienoyl Coenzyme A => FADH2 + 2,4,7,10-Hexadecatetraenoyl Coenzyme A  (mitochondria)
   Genes: ACADVL

207. Fatty Acid Beta Oxidation (C16:4->C16:3), Mitochondrial (FAOXC164GC163m)
   H+ + NADPH + 2,4,7,10-Hexadecatetraenoyl Coenzyme A => NADP+ + 3,7,10-Hexadecatrienoyl Coenzyme A  (mitochondria)
   Genes: DECR1
   Evidence: PMID 7818482

208. Isomerization (C16:3), Mitochondrial (FAOXC163Gm)
   3,7,10-Hexadecatrienoyl Coenzyme A => 2,7,10-Hexadecatrienoyl Coenzyme A  (mitochondria)
   Genes: ECI1

209. Fatty Acid Beta Oxidation (C16:3->C14:2), Mitochondrial (FAOXC163GC142m)
   CoA + H2O + NAD+ + 2,7,10-Hexadecatrienoyl Coenzyme A => acetyl-CoA + H+ + NADH + 5,8-Tetradecadienoyl Coenzyme A  (mitochondria)
   Genes: HADHB and HADHA
   Evidence: PMID 20195903, 20490924

210. Fatty Acid Beta Oxidation (C14:2->C12:2), Mitochondrial (FAOXC142C122m)
   CoA + FAD + H2O + NAD+ + 5,8-Tetradecadienoyl Coenzyme A => acetyl-CoA + FADH2 + H+ + NADH + 3,6-Dodecadienoyl Coenzyme A  (mitochondria)
   Genes: HADHB and ACADVL and HADHA
   Evidence: PMID 20195903, 20490924

211. Isomerization (C12:2), Mitochondrial (FAOXC122m)
   3,6-Dodecadienoyl Coenzyme A => 2,6-Dodecadienoyl Coenzyme A  (mitochondria)
   Genes: ECI1

212. Fatty Acid Beta Oxidation (C12:2->C10:1), Mitochondrial (FAOXC122C101m)
   CoA + H2O + NAD+ + 2,6-Dodecadienoyl Coenzyme A => 4-cis-decenoyl-CoA + acetyl-CoA + H+ + NADH  (mitochondria)
   Genes: HADH and ACAA2 and ECHS1
   Evidence: PMID 20195903, 20490924

213. Acyl Coenzyme A Oxidase (RE3626M), EC 1.3.3.6
   4-cis-decenoyl-CoA + O2 => 2-trans-4-cis-decadienoyl-CoA + H2O2  (mitochondria)
   Genes: ACOX1
   Evidence: PMID 11356164, 7775433

214. Reduction (C10:2->C10:1), Mitochondrial (FAOXC102C101m)
   2-trans-4-cis-decadienoyl-CoA + H+ + NADPH => NADP+ + trans-3-decenoyl-CoA  (mitochondria)
   Genes: DECR1
   Evidence: PMID 7818482

215. Beta Oxidation Fatty Acid (FAOXC204184m), EC 4.2.1.74
   (8Z,11Z,14Z,17Z)-eicosatetraenoyl-CoA + CoA + FAD + H2O + NAD+ => (6Z,9Z,12Z,15Z)-octadecatetraenoyl-CoA + acetyl-CoA + FADH2 + H+ + NADH  (mitochondria)
   Genes: LOC102993784 or ACADM

216. Beta Oxidation of Fatty Acid (FAOXC18480m), EC 4.2.1.74
   (6Z,9Z,12Z,15Z)-octadecatetraenoyl-CoA + 5 CoA + FAD + 5 H2O + 5 NAD+ => 5 acetyl-CoA + FADH2 + 5 H+ + 5 NADH + octanoyl-CoA  (mitochondria)
   Genes: LOC102993784 or ACADM

217. Fatty Acid Beta Oxidation (C18:4->C16:4), Mitochondrial (FAOXC184C164m)
   (6Z,9Z,12Z,15Z)-octadecatetraenoyl-CoA + CoA + FAD + H2O + NAD+ => acetyl-CoA + FADH2 + H+ + NADH + 4,7,10,13-Hexadecatetraenoyl Coenzyme A  (mitochondria)
   Genes: HADHB and ACADVL and HADHA
   Evidence: PMID 20195903, 20490924

218. Fatty Acid Beta Oxidation (C16:4->C16:5), Mitochondrial (FAOXC164C165m)
   FAD + 4,7,10,13-Hexadecatetraenoyl Coenzyme A => FADH2 + 2,4,7,10,13-Hexadecapentaenoyl Coenzyme A  (mitochondria)
   Genes: ACADVL

219. Fatty Acid Beta Oxidation (C16:5->C16:4), Mitochondrial (FAOXC165C164m)
   H+ + NADPH + 2,4,7,10,13-Hexadecapentaenoyl Coenzyme A => NADP+ + 3,7,10,13-Hexadecatetraenoyl Coenzyme A  (mitochondria)
   Genes: DECR1
   Evidence: PMID 7818482

220. Isomerization (C16:4), Mitochondrial (FAOXC164m)
   3,7,10,13-Hexadecatetraenoyl Coenzyme A => 2,7,10,13-Hexadecatetraenoyl Coenzyme A  (mitochondria)
   Genes: ECI1

221. Fatty Acid Beta Oxidation (C16:4->C14:3), Mitochondrial (FAOXC164C143m)
   CoA + H2O + NAD+ + 2,7,10,13-Hexadecatetraenoyl Coenzyme A => acetyl-CoA + H+ + NADH + 5,8,11-Tetradecatrienoyl Coenzyme A  (mitochondria)
   Genes: HADHB and HADHA
   Evidence: PMID 20195903, 20490924

222. Beta Oxidation of Long Chain Fatty Acid (FAOXC2242046m), EC 4.2.1.74
   (7Z,10Z,13Z,16Z)-docosatetraenoyl-CoA + CoA + FAD + H2O + NAD+ => acetyl-CoA + arachidonyl-CoA + FADH2 + H+ + NADH  (mitochondria)
   Genes: LOC102993784 or ACADM

223. Beta Oxidation of Long Chain Fatty Acid (FAOXC204), EC 1.3.99.3
   arachidonyl-CoA + 9 CoA + 5 FAD + 9 H2O + 9 NAD+ => 10 acetyl-CoA + 5 FADH2 + 9 H+ + 9 NADH  (mitochondria)
   Genes: LOC102993784 or ACADM
   Evidence: PMID 2565344, 3035565

224. Acyl Coenzyme A Oxidase (RE2985M), EC 1.3.3.6
   arachidonyl-CoA + O2 => 2-trans-cis,cis,cis,cis-4,8,11,14-eicosapentaenoyl-CoA + H2O2  (mitochondria)
   Genes: ACOX1
   Evidence: PMID 10407780, 7775433

225. Beta Oxidation of Long Chain Fatty Acid (FAOXC2252053m), EC 4.2.1.74
   (4Z,7Z,10Z,13Z,16Z)-docosapentaenoyl-CoA + CoA + H2O + NAD+ + O2 => (5Z,8Z,11Z,14Z,17Z)-eicosapentaenoyl-CoA + acetyl-CoA + H+ + H2O2 + NADH  (mitochondria)
   Genes: LOC102993784 or ACADM

226. Beta Oxidation of Fatty Acid (FAOXC2051843m), EC 4.2.1.74
   (5Z,8Z,11Z,14Z,17Z)-eicosapentaenoyl-CoA + CoA + H2O + NAD+ => (6Z,9Z,12Z,15Z)-octadecatetraenoyl-CoA + acetyl-CoA + H+ + NADH  (mitochondria)
   Genes: LOC102993784 or ACADM

227. Beta Oxidation of Long Chain Fatty Acid (FAOXC226205m), EC 4.2.1.74
   (4Z,7Z,10Z,13Z,16Z,19Z)-docosahexaenoyl-CoA + CoA + H2O + NAD+ => (5Z,8Z,11Z,14Z,17Z)-eicosapentaenoyl-CoA + acetyl-CoA + H+ + NADH  (mitochondria)
   Genes: LOC102993784 or ACADM
   Evidence: PMID 2565344, 3035565

228. Beta Oxidation of Long Chain Fatty Acid (FAOXC241181x), EC 4.2.1.74
   (15Z)-tetracosenoyl-CoA + 3 CoA + 3 H2O + 3 NAD+ + 3 O2 => 3 acetyl-CoA + 3 H+ + 3 H2O2 + 3 NADH + oleoyl-CoA  (peroxisome)
   Genes: (HSD17B4 and LOC102974484 and ACOX1) or (LOC102974484 and ACOX1 and EHHADH)

229. Beta Oxidation of Long Chain Fatty Acid (FAOXC2442246x), EC 4.2.1.74
   (9Z,12Z,15Z,18Z)-tetracosatetraenoyl-CoA + CoA + H2O + NAD+ + O2 => acetyl-CoA + H+ + H2O2 + NADH + (7Z,10Z,13Z,16Z)-docosatetraenoyl-CoA  (peroxisome)
   Genes: (HSD17B4 and LOC102974484 and ACOX1) or (LOC102974484 and ACOX1 and EHHADH)

230. Beta Oxidation of Long Chain Fatty Acid (FAOXC2452253x), EC 4.2.1.74
   (9Z,12Z,15Z,18Z,21Z)-tetracosapentaenoyl-CoA + CoA + H2O + NAD+ + O2 => acetyl-CoA + H+ + H2O2 + NADH + (7Z,10Z,13Z,16Z,19Z)-docosapentaenoyl-CoA  (peroxisome)
   Genes: (HSD17B4 and LOC102974484 and ACOX1) or (LOC102974484 and ACOX1 and EHHADH)

231. Beta Oxidation of Long Chain Fatty Acid (FAOXC2452256x), EC 4.2.1.74
   (6Z,9Z,12Z,15Z,18Z)-tetracosapentaenoyl-CoA + CoA + H2O + NAD+ + O2 => (4Z,7Z,10Z,13Z,16Z)-docosapentaenoyl-CoA + acetyl-CoA + H+ + H2O2 + NADH  (peroxisome)
   Genes: (HSD17B4 and LOC102974484 and ACOX1) or (LOC102974484 and ACOX1 and EHHADH)

232. Beta Oxidation of Long Chain Fatty Acid (FAOXC2252053x), EC 4.2.1.74
   (4Z,7Z,10Z,13Z,16Z)-docosapentaenoyl-CoA + CoA + H2O + NAD+ + O2 => acetyl-CoA + H+ + H2O2 + NADH + (5Z,8Z,11Z,14Z,17Z)-eicosapentaenoyl-CoA  (peroxisome)
   Genes: (HSD17B4 and LOC102974484 and ACOX1) or (LOC102974484 and ACOX1 and EHHADH)

233. Beta Oxidation of Long Chain Fatty Acid (FAOXC2051843x), EC 4.2.1.74
   CoA + H2O + NAD+ + (5Z,8Z,11Z,14Z,17Z)-eicosapentaenoyl-CoA => acetyl-CoA + H+ + NADH + (6Z,9Z,12Z,15Z)-octadecatetraenoyl-CoA  (peroxisome)
   Genes: (LOC102974484 and ACOX1 and EHHADH) or (HSD17B4 and LOC102974484 and ACOX1)

234. Beta Oxidation of Long Chain Fatty Acid (FAOXC18480x), EC 4.2.1.74
   5 CoA + 5 H2O + 5 NAD+ + O2 + (6Z,9Z,12Z,15Z)-octadecatetraenoyl-CoA => 5 acetyl-CoA + 5 H+ + H2O2 + 5 NADH + octanoyl-CoA  (peroxisome)
   Genes: (HSD17B4 and LOC102974484 and ACOX1) or (LOC102974484 and ACOX1 and EHHADH)

235. Fatty Acid Beta Oxidation (C18:4->C16:4), Peroxisomal (FAOXC184C164x)
   CoA + H2O + NAD+ + O2 + (6Z,9Z,12Z,15Z)-octadecatetraenoyl-CoA => acetyl-CoA + H+ + H2O2 + NADH + 4,7,10,13-Hexadecatetraenoyl Coenzyme A  (peroxisome)
   Genes: HSD17B4 and LOC102974484 and ACOX1 and EHHADH
   Evidence: PMID 20558530

236. Fatty Acid Beta Oxidation (C16:4->C16:5), Peroxisomal (FAOXC164C165x)
   O2 + 4,7,10,13-Hexadecatetraenoyl Coenzyme A => H2O2 + 2,4,7,10,13-Hexadecapentaenoyl Coenzyme A  (peroxisome)
   Genes: ACOX1
   Evidence: PMID 18536048, 17458872

237. Fatty Acid Beta Oxidation (C16:5->C16:4), Peroxisomal (FAOXC165C164x)
   H+ + NADPH + 2,4,7,10,13-Hexadecapentaenoyl Coenzyme A => NADP+ + 3,7,10,13-Hexadecatetraenoyl Coenzyme A  (peroxisome)
   Genes: DECR2
   Evidence: PMID 11514237

238. Isomerization (C16:4), Peroxisomal (FAOXC164x)
   3,7,10,13-Hexadecatetraenoyl Coenzyme A => 2,7,10,13-Hexadecatetraenoyl Coenzyme A  (peroxisome)
   Genes: EHHADH or ECI2
   Evidence: PMID 2303409, 10419495

239. Fatty Acid Beta Oxidation (C16:4->C14:3), Peroxisomal (FAOXC164C143x)
   CoA + H2O + NAD+ + 2,7,10,13-Hexadecatetraenoyl Coenzyme A => acetyl-CoA + H+ + NADH + 5,8,11-Tetradecatrienoyl Coenzyme A  (peroxisome)
   Genes: HSD17B4 and LOC102974484 and EHHADH
   Evidence: PMID 7876265, 20558530

240. Fatty Acid Beta Oxidation (C14:3->C12:3), Peroxisomal (FAOXC143C123x)
   CoA + H2O + NAD+ + O2 + 5,8,11-Tetradecatrienoyl Coenzyme A => acetyl-CoA + H+ + H2O2 + NADH + 3,6,9-Dodecatrienoyl Coenzyme A  (peroxisome)
   Genes: HSD17B4 and LOC102974484 and ACOX1 and EHHADH
   Evidence: PMID 20558530

241. Isomerization (C12:3), Peroxisomal (FAOXC123x)
   3,6,9-Dodecatrienoyl Coenzyme A => 2,6,9-Dodecatrienoyl Coenzyme A  (peroxisome)
   Genes: EHHADH or ECI2
   Evidence: PMID 2303409, 10419495

242. Fatty Acid Beta Oxidation (C12:3->C10:2), Peroxisomal (FAOXC123C102x)
   CoA + H2O + NAD+ + 2,6,9-Dodecatrienoyl Coenzyme A => acetyl-CoA + H+ + NADH + 4,7-Decadienoyl Coenzyme A  (peroxisome)
   Genes: HSD17B4 and LOC102974484 and EHHADH
   Evidence: PMID 20558530, 20064629

243. Fatty Acid Beta Oxidation (C10:2->C10:3), Peroxisomal (FAOXC102C103x)
   O2 + 4,7-Decadienoyl Coenzyme A => H2O2 + 2,4,7-Decatrienoyl Coenzyme A  (peroxisome)
   Genes: ACOX1
   Evidence: PMID 18536048, 17458872

244. Fatty Acid Beta Oxidation (C10:3->C10:2), Peroxisomal (FAOXC103C102x)
   H+ + NADPH + 2,4,7-Decatrienoyl Coenzyme A => NADP+ + 3,7-Decadienoyl Coenzyme A  (peroxisome)
   Genes: DECR2
   Evidence: PMID 11514237

245. Isomerization (C10:2), Peroxisomal (FAOXC102x)
   3,7-Decadienoyl Coenzyme A => 2,7-Decadienoyl Coenzyme A  (peroxisome)
   Genes: EHHADH or ECI2
   Evidence: PMID 2303409, 10419495

246. Fatty Acid Beta Oxidation (C10:2->C8:1), Peroxisomal (FAOXC102C81x)
   CoA + H2O + NAD+ + 2,7-Decadienoyl Coenzyme A => acetyl-CoA + H+ + NADH + 5-Octenoyl Coenzyme A  (peroxisome)
   Genes: HSD17B4 and LOC102974484 and EHHADH
   Evidence: PMID 20558530

247. Fatty Acid Beta Oxidation (C8:1->C6:1), Peroxisomal (FAOXC81C61x)
   CoA + H2O + NAD+ + O2 + 5-Octenoyl Coenzyme A => acetyl-CoA + H+ + H2O2 + NADH + 3-Hexenoyl Coenzyme A  (peroxisome)
   Genes: HSD17B4 and LOC102974484 and ACOX1 and EHHADH
   Evidence: PMID 20558530

248. Isomerization (C6:1), Peroxisomal (FAOXC61x)
   3-Hexenoyl Coenzyme A => (2E)-hexenoyl-CoA  (peroxisome)
   Genes: EHHADH or ECI2
   Evidence: PMID 2303409, 10419495

249. Fatty Acid Beta Oxidation (C6:1->C4:0), Peroxisomal (FAOXC61C4x)
   (2E)-hexenoyl-CoA + CoA + H2O + NAD+ => acetyl-CoA + butyryl-CoA + H+ + NADH  (peroxisome)
   Genes: HSD17B4 and LOC102974484 and EHHADH
   Evidence: PMID 20064629

250. Fatty Acid Beta Oxidation (C22:5->C22:6), Peroxisomal (FAOXC225C226x)
   (4Z,7Z,10Z,13Z,16Z)-docosapentaenoyl-CoA + O2 => H2O2 + 2,4,7,10,13,16-Docosahexenoyl Coenzyme A  (peroxisome)
   Genes: ACOX1
   Evidence: PMID 18536048, 17458872

251. Fatty Acid Beta Oxidation (C22:6->C22:5), Peroxisomal (FAOXC226C225x)
   H+ + NADPH + 2,4,7,10,13,16-Docosahexenoyl Coenzyme A => NADP+ + 3,7,10,13,16-Docosapentenoyl Coenzyme A  (peroxisome)
   Genes: DECR2
   Evidence: PMID 11514237

252. Isomerization (C22:5), Peroxisomal (FAOXC225x)
   3,7,10,13,16-Docosapentenoyl Coenzyme A => 2,7,10,13,16-Docosapentenoyl Coenzyme A  (peroxisome)
   Genes: EHHADH or ECI2
   Evidence: PMID 2303409, 10419495

253. Fatty Acid Beta Oxidation (C22:5->C20:4), Peroxisomal (FAOXC225C204x)
   CoA + H2O + NAD+ + 2,7,10,13,16-Docosapentenoyl Coenzyme A => acetyl-CoA + H+ + NADH + 5,8,11,14-Eicosatetraenoyl Coenzyme A  (peroxisome)
   Genes: HSD17B4 and LOC102974484 and EHHADH
   Evidence: PMID 20064629

254. Fatty Acid Beta Oxidation (C20:4->C20:5), Peroxisomal (FAOXC204C205x)
   O2 + 5,8,11,14-Eicosatetraenoyl Coenzyme A => H2O2 + 2,5,8,11,14-Eicosapentaenoyl Coenzyme A  (peroxisome)
   Genes: ACOX1
   Evidence: PMID 18536048, 17458872

255. Fatty Acid Beta Oxidation (C20:5->C18:4), Peroxisomal (FAOXC205C184x)
   CoA + H2O + NAD+ + 2,5,8,11,14-Eicosapentaenoyl Coenzyme A => acetyl-CoA + H+ + NADH + 3,6,9,12-Octadecatetraenoyl Coenzyme A  (peroxisome)
   Genes: HSD17B4 and LOC102974484 and EHHADH
   Evidence: PMID 20064629

256. Isomerization (C18:4), Peroxisomal (FAOXC184x)
   3,6,9,12-Octadecatetraenoyl Coenzyme A => 2,6,9,12-Octadecatetraenoyl Coenzyme A  (peroxisome)
   Genes: EHHADH or ECI2
   Evidence: PMID 2303409, 10419495

257. Fatty Acid Beta Oxidation (C18:4->C16:3), Peroxisomal (FAOXC184C163x)
   CoA + H2O + NAD+ + 2,6,9,12-Octadecatetraenoyl Coenzyme A => acetyl-CoA + H+ + NADH + 4,7,10-Hexadecatrienoyl Coenzyme A  (peroxisome)
   Genes: HSD17B4 and LOC102974484 and EHHADH
   Evidence: PMID 20064629

258. Fatty Acid Beta Oxidation (C16:3->C16:4), Peroxisomal (FAOXC163C164x)
   O2 + 4,7,10-Hexadecatrienoyl Coenzyme A => H2O2 + 2,4,7,10-Hexadecatetraenoyl Coenzyme A  (peroxisome)
   Genes: ACOX1
   Evidence: PMID 18536048, 17458872

259. Fatty Acid Beta Oxidation (C16:4->C16:3), Peroxisomal (FAOXC164C163x)
   H+ + NADPH + 2,4,7,10-Hexadecatetraenoyl Coenzyme A => NADP+ + 3,7,10-Hexadecatrienoyl Coenzyme A  (peroxisome)
   Genes: DECR2
   Evidence: PMID 11514237

260. Isomerization (C16:3), Peroxisomal (FAOXC163x)
   3,7,10-Hexadecatrienoyl Coenzyme A => 2,7,10-Hexadecatrienoyl Coenzyme A  (peroxisome)
   Genes: EHHADH or ECI2
   Evidence: PMID 2303409, 10419495

261. Fatty Acid Beta Oxidation (C16:3->C14:2), Peroxisomal (FAOXC163C142x)
   CoA + H2O + NAD+ + 2,7,10-Hexadecatrienoyl Coenzyme A => acetyl-CoA + H+ + NADH + 5,8-Tetradecadienoyl Coenzyme A  (peroxisome)
   Genes: HSD17B4 and LOC102974484 and EHHADH
   Evidence: PMID 20558530

262. Fatty Acid Beta Oxidation (C14:2->C12:2), Peroxisomal (FAOXC142C122x)
   CoA + H2O + NAD+ + O2 + 5,8-Tetradecadienoyl Coenzyme A => acetyl-CoA + H+ + H2O2 + NADH + 3,6-Dodecadienoyl Coenzyme A  (peroxisome)
   Genes: HSD17B4 and LOC102974484 and ACOX1 and EHHADH
   Evidence: PMID 20558530

263. Isomerization (C12:2), Peroxisomal (FAOXC122x)
   3,6-Dodecadienoyl Coenzyme A => 2,6-Dodecadienoyl Coenzyme A  (peroxisome)
   Genes: EHHADH or ECI2
   Evidence: PMID 2303409, 10419495

264. Fatty Acid Beta Oxidation (C12:2->C10:1), Peroxisomal (FOAXC122C101x)
   CoA + H2O + NAD+ + 2,6-Dodecadienoyl Coenzyme A => 4-cis-decenoyl-CoA + acetyl-CoA + H+ + NADH  (peroxisome)
   Genes: HSD17B4 and LOC102974484 and EHHADH
   Evidence: PMID 20558530

265. RE1519X, EC 1.3.99.13
   4-cis-decenoyl-CoA + FAD => 2-trans-4-cis-decadienoyl-CoA + FADH2  (peroxisome)
   Genes: ACOX1 or ACOX3
   Evidence: PMID 10407780, 11356167, 8973539

266. Fatty Acid Beta Oxidation (C10:2->C10:1), Peroxisomal (FAOXC102C101x)
   2-trans-4-cis-decadienoyl-CoA + H+ + NADPH => NADP+ + trans-3-decenoyl-CoA  (peroxisome)
   Genes: DECR2
   Evidence: PMID 11514237